Folate transport and metabolism - Flavobacteriaceae bacterium AU392
KEGG pathway fbq04981
Organism: Flavobacteriaceae bacterium AU392 (Prokaryotes > Bacteria > Bacteroidota > unclassified Flavobacteriaceae)
Projected from a reference pathway through KEGG orthologs, so not all of it need apply to this organism.
Class: Organismal Systems > Digestive system

[Genes]
  D1817_02625: 5-formyltetrahydrofolate cyclo-ligase [K01934; EC 6.3.3.2]
  D1817_03645: dihydrofolate reductase [K00287; EC 1.5.1.3]
  D1817_11685: serine hydroxymethyltransferase [K00600; EC 2.1.2.1]
  D1817_03655: thymidylate synthase [K00560; EC 2.1.1.45]
  D1817_03860: 5-methyltetrahydrofolate--homocysteine methyltransferase [K00548; EC 2.1.1.13]
  metH (D1817_03865): methionine synthase [K00548; EC 2.1.1.13]
